Tyrosine metabolism in Streptomyces violens NRRL ISP 5597
Subsystem of EMBL GEMs Streptomyces violens NRRL ISP 5597, a genome-scale metabolic model of Streptomyces violens NRRL ISP 5597. It holds 7 reactions and 8 genes.
The model file names no subsystems; reactions are grouped by the subsystem or pathway that their identifiers have in BiGG, VMH, KEGG or MetaCyc, so a group may be only a fragment of its pathway.

1. 4 Hydroxyphenylpyruvateoxygen oxidoreductase (34HPPOR), EC 1.13.11.27
   3-(4-Hydroxyphenyl)pyruvate + O2 → CO2 + Homogentisate  (cytosol)
   Genes: WP_030250301.1

2. Homogentisateoxygen 1 2 oxidoreductase  decyclizing (HGNTOR), EC 1.13.11.5
   O2 + Homogentisate → H+ + 4 Maleylacetoacetate  (cytosol)
   Genes: WP_051830739.1

3. Maleylacetoacetate isomerase (MACACI), EC 5.2.1.2
   4 Maleylacetoacetate → 4 Fumarylacetoacetate  (cytosol)

4. Fumarylacetoacetase (FUMAC), EC 3.7.1.2
   H2O + 4 Fumarylacetoacetate → Acetoacetate + Fumarate + H+  (cytosol)
   Genes: WP_030253845.1 or WP_051831722.1

5. 5 carboxymethyl 2 hydroxymuconate delta isomerase (5CM2HMUDI), EC 5.3.3.10
   5-Carboxymethyl-2-hydroxymuconate → 5-Carboxy-2-oxohept-3-enedioate  (cytosol)

6. 2-hydroxyhepta-2,4-diene-1,7-dioate isomerase (HHDDI)
   2-Hydroxyhepta-2-4-dienedioate ⇌ 2-Oxohept-3-ene-1,7-dioate  (cytosol)
   Genes: WP_030255352.1 or WP_030257970.1

7. 2-oxo-hept-3-ene-1,7-dioate hydratase (OHEDH), EC 4.2.1.-
   H2O + 2-Oxohept-3-ene-1,7-dioate → 2,4-Dihydroxyhept-2-enedioate  (cytosol)
   Genes: WP_030261662.1 or WP_037961706.1

Genes: WP_030250301.1, WP_030253845.1, WP_051831722.1, WP_051830739.1, WP_030255352.1, WP_030257970.1, WP_030261662.1, WP_037961706.1